Tetrahydrofolate biosynthesis in Aspergillus calidoustus

Class: Cofactor biosynthesis. Proteins placed by automatic annotation (unreviewed entries).

Sub-pathway: 4-aminobenzoate from chorismate
Step 1 of 2: aminodeoxychorismate synthase (EC 2.6.1.85). Genes: ASPCAL01197 (A0A0U5FQ45), ASPCAL06116 (A0A0U5FZ77)
  chorismate + L-glutamine = 4-amino-4-deoxychorismate + L-glutamate [RHEA:11672]

Sub-pathway: 7,8-dihydrofolate from 2-amino-4-hydroxy-6-hydroxymethyl-7,8-dihydropteridine diphosphate and 4-aminobenzoate
Step 1 of 2: dihydropteroate synthase (EC 2.5.1.15); 2-amino-4-hydroxy-6-hydroxymethyldihydropteridine diphosphokinase (EC 2.7.6.3); dihydroneopterin aldolase (EC 4.1.2.25). Genes: ASPCAL00776 (A0A0U5FPI8)
  (7,8-dihydropterin-6-yl)methyl diphosphate + 4-aminobenzoate = 7,8-dihydropteroate + diphosphate [RHEA:19949]
  6-hydroxymethyl-7,8-dihydropterin + ATP = (7,8-dihydropterin-6-yl)methyl diphosphate + AMP + H(+) [RHEA:11412]
  7,8-dihydroneopterin = 6-hydroxymethyl-7,8-dihydropterin + glycolaldehyde [RHEA:10540]

Not placed at a step:
Other members. Genes: ASPCAL00646 (A0A0U5FS28)
